RNA Polymerase II Transcription Initiation

Organism: Drosophila melanogaster
Source: Reactome R-DME-75953; GO: transcription initiation at RNA polymerase II promoter (GO:0006367)

Inferred computationally, by protein orthology, from the curated human pathway; names of forms and residue numbers follow that pathway's proteins.

Parent pathway: RNA Polymerase II Transcription Initiation And Promoter Clearance

PMID: 9405375, 3667620, 11784853, 8612591, 7601352

Steps in order:

Step 1. NTP Binds Active Site of RNA Polymerase II
Reaction: 2 NTP + pol II open pre-initiation complex -> Pol II initiation complex
Takes place in: nucleoplasm
Where:
  NTP = nucleoside 5'-triphoshate(4-)
  pol II open pre-initiation complex = complex of TFIIH, TFIIA, Open DNA -10 to +2 containing RNA Polymerase II promoter, TFIIE, GTF2B (TfIIB), RNA Polymerase II (unphosphorylated):TFIIF complex, TFIID
  TFIIH = complex of ERCC3 (hay), Ssl1, Tfb1, Xpd, CAK, Tfb4, mrn, Tfb5
  CAK = complex of CDK7, CycH, Mat1
  TFIIA = complex of TfIIA-S, TfIIA-L(275-376), TfIIA-L(1-274)
  TFIIE = complex of TfIIEbeta, TfIIEalpha
  RNA Polymerase II (unphosphorylated):TFIIF complex = complex of RNA Polymerase II holoenzyme complex (unphosphorylated), TFIIF
  RNA Polymerase II holoenzyme complex (unphosphorylated) = complex of POLR2G, POLR2J, POLR2B, POLR2K, POLR2E, POLR2I, POLR2L, POLR2H, POLR2C, POLR2F, POLR2A, POLR2D
  TFIIF = complex of TfIIFalpha, TfIIFbeta
  TFIID = complex of TAF7, TAF11, TAF2, TAF9, TAF13, Taf9, Homologues of TAF5, TBP, TAF3, TAF6, TAF12, Homologues of TAF15, TAF1, TAF4, Taf10b, TAF8, Taf4
  Homologues of TAF5 = any of TAF5, wda(1-800), can(1-800)
  Homologues of TAF15 = any of caz(1-592), TAF15 (CG14718)
  Pol II initiation complex = complex of TFIIA, template DNA opened from -10 to +2, with first nucleotide base-paired at 5'-end, RNA Polymearse II:NTP:TFIIF complex, TFIIE, GTF2B (TfIIB), TFIID
  RNA Polymearse II:NTP:TFIIF complex = complex of TFIIH, NTP, RNA Polymerase II (unphosphorylated):TFIIF complex
PMID: 9405375
Follows, from another pathway: RNA Polymerase II Promoter Opening: First Transition (in RNA Polymerase II Transcription Initiation And Promoter Clearance)
Next: step 2

Step 2. Nucleophillic Attack by 3'-hydroxyl Oxygen of nascent transcript on the Alpha Phosphate of NTP
Reaction: Pol II initiation complex -> Pol II Initiation complex with phosphodiester-PPi intermediate
Takes place in: nucleoplasm
Where:
  Pol II Initiation complex with phosphodiester-PPi intermediate = complex of TFIIH, TFIIA, TFIIE, Template DNA hybrid with phosphodiester-PPi intermediate, GTF2B (TfIIB), RNA Polymerase II (unphosphorylated):TFIIF complex, TFIID
PMID: 9405375
Next: step 3

Step 3. Newly Formed Phosphodiester Bond Stabilized and PPi Released
Reaction: Pol II Initiation complex with phosphodiester-PPi intermediate -> pol II transcription complex + PPi
Takes place in: nucleoplasm
Where:
  pol II transcription complex = complex of TFIIH, TFIIA, template DNA with first transcript dinucleotide, opened to +8 position, TFIIE, GTF2B (TfIIB), RNA Polymerase II (unphosphorylated):TFIIF complex, TFIID
PMID: 9405375
Leads on, in another pathway, to: Addition of the third nucleotide on the nascent transcript (in RNA Polymerase II Promoter Escape); Unwinding DNA for the nascent transcript (in RNA Polymerase II Promoter Escape); Abortive initiation after formation of the first phosphodiester bond (in RNA Polymerase II Pre-transcription Events)

Members (47): CG14718, Cdk7, CycH, Mat1, Polr2A, Polr2B, Polr2C, Polr2D, Polr2E, Polr2F, Polr2G, Polr2H, Polr2I, Polr2J, Polr2K, Polr2L, Ssl1, Taf1, Taf10b, Taf11, Taf12, Taf13, Taf2, Taf3, Taf4, Taf5, Taf6, Taf7, Taf8, Taf9, Tbp, TfIIA-L, TfIIA-S, TfIIB, TfIIEalpha, TfIIEbeta, TfIIFalpha, TfIIFbeta, Tfb1, Tfb4, Tfb5, Xpd, can, caz, hay, mrn, wda